Organism: Segatella baroniae F0067. Proteins placed by automatic annotation (unreviewed entries).

Member: 7-cyano-7-deazaguanine synthase (EC 6.3.4.20). Genes: queC (HMPREF9135_2318, U2QLA7)
  7-carboxy-7-carbaguanine + NH4(+) + 2 ATP = 7-cyano-7-carbaguanine + 2 AMP + 2 diphosphate + 2 H(+) [RHEA:27982]

Pathway: 7-cyano-7-deazaguanine biosynthesis (purine metabolism) in Segatella baroniae F0067.
